AGORA2 Ralstonia insidiosa FC1138: Aminosugar metabolism
Organism: Ralstonia insidiosa FC1138
8 reactions and 10 genes.

1. CDPglucose 4,6-hydro-lyase (CDPGHL), EC 4.2.1.45
   CDPglucose => CDP-4-dehydro-6-deoxy-D-glucose + H2O  (cytosol)
   Genes: ACS15_RS24070

2. Glutamine-Fructose-6-Phosphate Transaminase (GF6PTA), EC 2.6.1.16
   D-Fructose 6-phosphate + L-glutamine => D-Glucosamine 6-phosphate + L-glutamate  (cytosol)
   Genes: ACS15_RS00415

3. UDP-N-Acetylglucosamine Diphosphorylase (UAGDP), EC 2.7.7.23
   N-Acetyl-D-glucosamine 1-phosphate + H+ + UTP => Diphosphate + UDP-N-acetyl-alpha-D-glucosamine(2-)  (cytosol)
   Genes: ACS15_RS00410 and ACS15_RS00410

4. UDP-N-acetylglucosamine 2-epimerase (UAG2E), EC 5.1.3.14
   UDP-N-acetyl-alpha-D-glucosamine(2-) <=> UDP-N-acetyl-D-mannosamine  (cytosol)
   Genes: ACS15_RS19695 or ACS15_RS23440

5. UDP-N-acetyl-D-glucosamine 2-epimerase (Hydrolysis) (UAG2EMA), EC 3.2.1.183, 5.1.3.14, 5.1.3.7
   H2O + UDP-N-acetyl-alpha-D-glucosamine(2-) <=> N-acetyl-D-mannosamine + H+ + UDP  (cytosol)
   Genes: ACS15_RS23440 or ACS15_RS19695

6. UDP-N-Acetylglucosamine 4-Epimerase (UAG4E), EC 5.1.3.7
   UDP-N-acetyl-alpha-D-glucosamine(2-) <=> UDP-N-acetyl-D-galactosamine(2-)  (cytosol)
   Genes: ACS15_RS21810 or ACS15_RS19815 or ACS15_RS21080

7. UDP-N-acetylglucosamine acyltransferase (UAGAAT), EC 2.3.1.129
   (R)-3-Hydroxytetradecanoyl-[acyl-carrier protein] + UDP-N-acetyl-alpha-D-glucosamine(2-) <=> acyl carrier protein + UDP-3-O-(3-hydroxytetradecanoyl)-N-acetylglucosamine  (cytosol)
   Genes: ACS15_RS09155

8. UDP-N-acetylglucosamine 1-carboxyvinyltransferase (EC 2.5.1.7) (UAGCVT_r)
   Phosphoenolpyruvate + UDP-N-acetyl-alpha-D-glucosamine(2-) <=> phosphate + UDP-N-acetyl-3-O-(1-carboxyvinyl)-D-glucosamine  (cytosol)
   Genes: ACS15_RS15780